A KEGG organism pathway
Organism: Peribacillus butanolivorans (Prokaryotes > Bacteria > Bacilli > Peribacillus)
Projected from a reference pathway through KEGG orthologs, so not all of it need apply to this organism.

Reaction sequence 1:
1. UDP => dUDP. dUDP + Thioredoxin disulfide + H2O <=> Thioredoxin + UDP (R02018, EC 1.17.4.1). Catalysed by ribonucleoside-diphosphate reductase alpha chain: DTO10_03115, DTO10_17575; ribonucleoside-diphosphate reductase beta chain: DTO10_00390, DTO10_17570.
2. dUDP <=> dUTP. ATP + dUDP <=> ADP + dUTP (R02331, EC 2.7.4.6). Catalysed by nucleoside-diphosphate kinase: DTO10_02305.
3. dUTP => dUMP. dUTP + H2O <=> dUMP + Diphosphate (R02100, EC 3.6.1.23). Catalysed by dUTP diphosphatase: DTO10_16655.
4. dUMP => dTMP. dUMP + 5,10-Methylenetetrahydrofolate <=> Dihydrofolate + dTMP (R02101, EC 2.1.1.45). Catalysed by thymidylate synthase: DTO10_01565. Alternatively: 5,10-Methylenetetrahydrofolate + dUMP + NADPH + H+ <=> Tetrahydrofolate + dTMP + NADP+ (R06613, EC 2.1.1.148). Catalysed by thymidylate synthase (FAD): thyX (DTO10_16660).
5. dTMP => dTDP. ATP + dTMP <=> ADP + dTDP (R02094, EC 2.7.4.9). Catalysed by dTMP kinase: DTO10_11895.
6. dTDP <=> dTTP. ATP + dTDP <=> ADP + dTTP (R02093, EC 2.7.4.6). Catalysed by nucleoside-diphosphate kinase: DTO10_02305.

Reaction sequence 2:
1. Uracil <=> 5,6-Dihydrouracil. 5,6-Dihydrouracil + NAD+ <=> Uracil + NADH + H+ (R00977, EC 1.3.1.1). Catalysed by dihydropyrimidine dehydrogenase (NAD+) subunit PreT: DTO10_12800; dihydropyrimidine dehydrogenase (NAD+) subunit PreA: DTO10_12805.
2. 5,6-Dihydrouracil <=> 3-Ureidopropionate. 5,6-Dihydrouracil + H2O <=> 3-Ureidopropionate (R02269, EC 3.5.2.2). Catalysed by dihydropyrimidinase: hydA (DTO10_12810).
3. 3-Ureidopropionate => beta-Alanine. 3-Ureidopropionate + H2O <=> beta-Alanine + CO2 + Ammonia (R00905, EC 3.5.1.6). Catalysed by beta-ureidopropionase / N-carbamoyl-L-amino-acid hydrolase: DTO10_21725, DTO10_25935.
4. New starting compound: Thymine <=> (R)-5,6-Dihydrothymine. (R)-5,6-Dihydrothymine + NAD+ <=> Thymine + NADH + H+ (R11026, EC 1.3.1.1). Catalysed by dihydropyrimidine dehydrogenase (NAD+) subunit PreT: DTO10_12800; dihydropyrimidine dehydrogenase (NAD+) subunit PreA: DTO10_12805.
5. (R)-5,6-Dihydrothymine <=> (R)-3-Ureidoisobutyrate. (R)-5,6-Dihydrothymine + H2O <=> (R)-3-Ureidoisobutyrate (R03055, EC 3.5.2.2). Catalysed by dihydropyrimidinase: hydA.
6. (R)-3-Ureidoisobutyrate => (R)-3-Amino-2-methylpropanoate. (R)-3-Ureidoisobutyrate + H2O <=> (R)-3-Amino-2-methylpropanoate + CO2 + Ammonia (R04666, EC 3.5.1.6). Catalysed by beta-ureidopropionase / N-carbamoyl-L-amino-acid hydrolase: DTO10_21725, DTO10_25935.

Reaction sequence 3:
1. UMP <=> UDP. ATP + UMP <=> ADP + UDP (R00158, EC 2.7.4.22). Catalysed by uridylate kinase: DTO10_20745.
2. UDP <=> UTP. ATP + UDP <=> ADP + UTP (R00156, EC 2.7.4.6). Catalysed by nucleoside-diphosphate kinase: DTO10_02305.
3. UTP => CTP. ATP + UTP + Ammonia <=> ADP + Orthophosphate + CTP (R00571, EC 6.3.4.2). Catalysed by CTP synthase: DTO10_10885. Alternatively: ATP + UTP + L-Glutamine + H2O <=> ADP + Orthophosphate + CTP + L-Glutamate (R00573, EC 6.3.4.2). Catalysed by CTP synthase: DTO10_10885.
4. CTP <=> CDP. ATP + CDP <=> ADP + CTP (R00570, EC 2.7.4.6). Catalysed by nucleoside-diphosphate kinase: DTO10_02305.

Reaction sequence 4:
1. ADP => dADP. dADP + Thioredoxin disulfide + H2O <=> Thioredoxin + ADP (R02017, EC 1.17.4.1). Catalysed by ribonucleoside-diphosphate reductase alpha chain: DTO10_03115, DTO10_17575; ribonucleoside-diphosphate reductase beta chain: DTO10_00390, DTO10_17570.
2. dADP => dATP. ATP + dADP <=> ADP + dATP (R01137, EC 2.7.4.6). Catalysed by nucleoside-diphosphate kinase: DTO10_02305.
3. New starting compound: GDP => dGDP. dGDP + Thioredoxin disulfide + H2O <=> GDP + Thioredoxin (R02019, EC 1.17.4.1). Catalysed by ribonucleoside-diphosphate reductase alpha chain: DTO10_03115, DTO10_17575; ribonucleoside-diphosphate reductase beta chain: DTO10_00390, DTO10_17570.
4. dGDP => dGTP. ATP + dGDP <=> ADP + dGTP (R01857, EC 2.7.4.6). Catalysed by nucleoside-diphosphate kinase: DTO10_02305.
5. New starting compound: CDP => dCDP. dCDP + Thioredoxin disulfide + H2O <=> Thioredoxin + CDP (R02024, EC 1.17.4.1). Catalysed by ribonucleoside-diphosphate reductase alpha chain: DTO10_03115, DTO10_17575; ribonucleoside-diphosphate reductase beta chain: DTO10_00390, DTO10_17570.
6. dCDP <=> dCTP. ATP + dCDP <=> ADP + dCTP (R02326, EC 2.7.4.6). Catalysed by nucleoside-diphosphate kinase: DTO10_02305.
7. New starting compound: UDP => dUDP. Reaction R02018 (DTO10_03115, DTO10_17575, DTO10_00390, DTO10_17570), as in step 1 of reaction sequence 1.
8. dUDP <=> dUTP. Reaction R02331 (DTO10_02305), as in step 2 of reaction sequence 1.

Reaction sequence 5:
1. L-Glutamine => Carbamoyl phosphate. 2 ATP + L-Glutamine + HCO3- + H2O <=> 2 ADP + Orthophosphate + L-Glutamate + Carbamoyl phosphate (R00575, EC 6.3.5.5). Catalysed by carbamoyl-phosphate synthase large subunit: DTO10_18605, DTO10_20210; carbamoyl-phosphate synthase small subunit: DTO10_18600, DTO10_20205.
2. Carbamoyl phosphate => N-Carbamoyl-L-aspartate. Carbamoyl phosphate + L-Aspartate <=> Orthophosphate + N-Carbamoyl-L-aspartate (R01397, EC 2.1.3.2). Catalysed by aspartate carbamoyltransferase catalytic subunit: DTO10_20195.
3. N-Carbamoyl-L-aspartate <=> (S)-Dihydroorotate. (S)-Dihydroorotate + H2O <=> N-Carbamoyl-L-aspartate (R01993, EC 3.5.2.3). Catalysed by dihydroorotase: DTO10_20200, DTO10_24375.
4. (S)-Dihydroorotate <=> Orotate. (S)-Dihydroorotate + NAD+ <=> Orotate + H+ + NADH (R01869, EC 1.3.1.14). Catalysed by dihydroorotate dehydrogenase electron transfer subunit: DTO10_20215; dihydroorotate dehydrogenase (NAD+) catalytic subunit: DTO10_20220.
5. Orotate + 5-Phospho-alpha-D-ribose 1-diphosphate <=> Orotidine 5'-phosphate. Orotidine 5'-phosphate + Diphosphate <=> Orotate + 5-Phospho-alpha-D-ribose 1-diphosphate (R01870, EC 2.4.2.10). Catalysed by orotate phosphoribosyltransferase: DTO10_20230.
6. Orotidine 5'-phosphate => UMP. Orotidine 5'-phosphate <=> UMP + CO2 (R00965, EC 4.1.1.23). Catalysed by orotidine-5'-phosphate decarboxylase: DTO10_20225.

Further reactions:
- Uracil => UMP. UMP + Diphosphate <=> Uracil + 5-Phospho-alpha-D-ribose 1-diphosphate (R00966, EC 2.4.2.9). Catalysed by uracil phosphoribosyltransferase: DTO10_10715; pyrimidine operon attenuation protein / uracil phosphoribosyltransferase: DTO10_20185.
- UMP => Uridine. UMP + H2O <=> Uridine + Orthophosphate (R00963, EC 3.1.3.5). Catalysed by 5'-nucleotidase: DTO10_22570; 2',3'-cyclic-nucleotide 2'-phosphodiesterase / 3'-nucleotidase / 5'-nucleotidase: DTO10_09100; 5'-nucleotidase / UDP-sugar diphosphatase: DTO10_00515.
- Uridine => UMP. ATP + Uridine <=> ADP + UMP (R00964, EC 2.7.1.48). Catalysed by uridine kinase: DTO10_03770.
- Uracil <=> Pseudouridine 5'-phosphate. Uracil + D-Ribose 5-phosphate <=> Pseudouridine 5'-phosphate + H2O (R01055, EC 4.2.1.70). Catalysed by pseudouridylate synthase: DTO10_26695.
- Uridine => UMP. UTP + Uridine <=> UDP + UMP (R00967). Catalysed by uridine kinase: DTO10_03770.
- Uridine => UMP. GTP + Uridine <=> GDP + UMP (R00968, EC 2.7.1.48). Catalysed by uridine kinase: DTO10_03770.
- Uridine => UMP. ITP + Uridine <=> IDP + UMP (R00970). Catalysed by uridine kinase: DTO10_03770.
- Uridine <=> Uracil. Uridine + Orthophosphate <=> Uracil + alpha-D-Ribose 1-phosphate (R01876, EC 2.4.2.2). Catalysed by pyrimidine-nucleoside phosphorylase: DTO10_02665.
- Uridine => UMP. dGTP + Uridine <=> dGDP + UMP (R01880). Catalysed by uridine kinase: DTO10_03770.
- Uridine => UMP. dTTP + Uridine <=> dTDP + UMP (R02097). Catalysed by uridine kinase: DTO10_03770.
- Uridine => UMP. dCTP + Uridine <=> dCDP + UMP (R02327). Catalysed by uridine kinase: DTO10_03770.
- Uridine => UMP. dUTP + Uridine <=> dUDP + UMP (R02332). Catalysed by uridine kinase: DTO10_03770.
- dUMP => dUDP. ATP + dUMP <=> ADP + dUDP (R02098, EC 2.7.4.9). Catalysed by dTMP kinase: DTO10_11895.
- dUMP => Deoxyuridine. dUMP + H2O <=> Deoxyuridine + Orthophosphate (R02102, EC 3.1.3.5). Catalysed by 5'-nucleotidase: DTO10_22570; 2',3'-cyclic-nucleotide 2'-phosphodiesterase / 3'-nucleotidase / 5'-nucleotidase: DTO10_09100; 5'-nucleotidase / UDP-sugar diphosphatase: DTO10_00515.
- Deoxyuridine => dUMP. ATP + Deoxyuridine <=> ADP + dUMP (R02099, EC 2.7.1.21). Catalysed by thymidine kinase: DTO10_10840.
- Deoxyuridine <=> Uracil. Deoxyuridine + Orthophosphate <=> Uracil + 2-Deoxy-D-ribose 1-phosphate (R02484, EC 2.4.2.2). Catalysed by pyrimidine-nucleoside phosphorylase: DTO10_02665.
- dTMP => Thymidine. dTMP + H2O <=> Thymidine + Orthophosphate (R01569, EC 3.1.3.5). Catalysed by 5'-nucleotidase: DTO10_22570; 2',3'-cyclic-nucleotide 2'-phosphodiesterase / 3'-nucleotidase / 5'-nucleotidase: DTO10_09100; 5'-nucleotidase / UDP-sugar diphosphatase: DTO10_00515.
- Thymidine => dTMP. ATP + Thymidine <=> ADP + dTMP (R01567, EC 2.7.1.21). Catalysed by thymidine kinase: DTO10_10840.
- Thymidine <=> Thymine + 2-Deoxy-D-ribose 1-phosphate. Thymidine + Orthophosphate <=> Thymine + 2-Deoxy-D-ribose 1-phosphate (R01570, EC 2.4.2.2). Catalysed by pyrimidine-nucleoside phosphorylase: DTO10_02665.
- dTTP => dTMP. dTTP + H2O <=> dTMP + Diphosphate (R11323, EC 3.6.1.-). Catalysed by nucleoside triphosphate pyrophosphatase: DTO10_04440.
- UTP => UMP. UTP + H2O <=> UMP + Diphosphate (R00662, EC 3.6.1.-). Catalysed by nucleoside triphosphate pyrophosphatase: DTO10_04440.
- CTP => CMP. CTP + H2O <=> CMP + Diphosphate (R00515, EC 3.6.1.-). Catalysed by nucleoside triphosphate pyrophosphatase: DTO10_04440.
- Cytosine <=> Cytidine. Cytidine + Orthophosphate <=> Cytosine + alpha-D-Ribose 1-phosphate (R02296, EC 2.4.2.2). Catalysed by pyrimidine-nucleoside phosphorylase: DTO10_02665.
- Cytidine => CMP. ATP + Cytidine <=> ADP + CMP (R00513, EC 2.7.1.48). Catalysed by uridine kinase: DTO10_03770.
- CMP => Cytidine. CMP + H2O <=> Cytidine + Orthophosphate (R00511, EC 3.1.3.5). Catalysed by 5'-nucleotidase: DTO10_22570; 2',3'-cyclic-nucleotide 2'-phosphodiesterase / 3'-nucleotidase / 5'-nucleotidase: DTO10_09100; 5'-nucleotidase / UDP-sugar diphosphatase: DTO10_00515.
- Cytidine => CMP. UTP + Cytidine <=> UDP + CMP (R00516). Catalysed by uridine kinase: DTO10_03770.
- CMP <=> CDP. ATP + CMP <=> ADP + CDP (R00512, EC 2.7.4.25). Catalysed by CMP/dCMP kinase: DTO10_02405.
- dCMP => dUMP. dCMP + H2O <=> dUMP + Ammonia (R01663, EC 3.5.4.12). Catalysed by dCMP deaminase: DTO10_03630.
- dCMP => Deoxycytidine. dCMP + H2O <=> Deoxycytidine + Orthophosphate (R01664, EC 3.1.3.5). Catalysed by 5'-nucleotidase: DTO10_22570; 2',3'-cyclic-nucleotide 2'-phosphodiesterase / 3'-nucleotidase / 5'-nucleotidase: DTO10_09100; 5'-nucleotidase / UDP-sugar diphosphatase: DTO10_00515.
- Deoxycytidine => dCMP. ATP + Deoxycytidine <=> ADP + dCMP (R01666, EC 2.7.1.74). Catalysed by deoxyadenosine/deoxycytidine kinase: DTO10_11810.
- dCMP <=> dCDP. ATP + dCMP <=> ADP + dCDP (R01665, EC 2.7.4.25). Catalysed by CMP/dCMP kinase: DTO10_02405.
- 2'-Deoxy-5-hydroxymethylcytidine-5'-diphosphate => 2'-Deoxy-5-hydroxymethylcytidine-5'-triphosphate. 2'-Deoxy-5-hydroxymethylcytidine-5'-diphosphate + ATP <=> 2'-Deoxy-5-hydroxymethylcytidine-5'-triphosphate + ADP (R00139, EC 2.7.4.6). Catalysed by nucleoside-diphosphate kinase: DTO10_02305.
- Deoxycytidine => Deoxyuridine. Deoxycytidine + H2O <=> Deoxyuridine + Ammonia (R02485, EC 3.5.4.5). Catalysed by cytidine deaminase: DTO10_03480, DTO10_07635.
- Cytidine => CMP. GTP + Cytidine <=> GDP + CMP (R00517, EC 2.7.1.48). Catalysed by uridine kinase: DTO10_03770.
- Cytidine => CMP. dATP + Cytidine <=> dADP + CMP (R01548). Catalysed by uridine kinase: DTO10_03770.
- Cytidine => Uridine. Cytidine + H2O <=> Uridine + Ammonia (R01878, EC 3.5.4.5). Catalysed by cytidine deaminase: DTO10_03480, DTO10_07635.
- Cytidine => CMP. dGTP + Cytidine <=> dGDP + CMP (R02091). Catalysed by uridine kinase: DTO10_03770.
- Cytidine => CMP. dCTP + Cytidine <=> dCDP + CMP (R02371). Catalysed by uridine kinase: DTO10_03770.
- Cytidine => CMP. dUTP + Cytidine <=> dUDP + CMP (R02372). Catalysed by uridine kinase: DTO10_03770.
- 2',3'-Cyclic UMP => 3'-UMP. 2',3'-Cyclic UMP + H2O <=> 3'-UMP (R03538, EC 3.1.4.16). Catalysed by 2',3'-cyclic-nucleotide 2'-phosphodiesterase / 3'-nucleotidase / 5'-nucleotidase: DTO10_09100; 2',3'-cyclic-nucleotide 2'-phosphodiesterase: DTO10_20980.
- 3'-UMP => Uridine. 3'-UMP + H2O <=> Uridine + Orthophosphate (R01877, EC 3.1.3.6). Catalysed by 2',3'-cyclic-nucleotide 2'-phosphodiesterase / 3'-nucleotidase / 5'-nucleotidase: DTO10_09100.
- 2',3'-Cyclic CMP => 3'-CMP. 2',3'-Cyclic CMP + H2O <=> 3'-CMP (R03929, EC 3.1.4.16). Catalysed by 2',3'-cyclic-nucleotide 2'-phosphodiesterase / 3'-nucleotidase / 5'-nucleotidase: DTO10_09100; 2',3'-cyclic-nucleotide 2'-phosphodiesterase: DTO10_20980.
- 3'-CMP => Cytidine. 3'-CMP + H2O <=> Cytidine + Orthophosphate (R02370, EC 3.1.3.6). Catalysed by 2',3'-cyclic-nucleotide 2'-phosphodiesterase / 3'-nucleotidase / 5'-nucleotidase: DTO10_09100.

The pathway described above: Pyrimidine metabolism - Peribacillus butanolivorans
KEGG pathway pbut00240
Class: Metabolism > Nucleotide metabolism

Modules complete in this genome:
- Pyrimidine degradation, uracil => beta-alanine, thymine => 3-aminoisobutanoate (M00046)
- Pyrimidine ribonucleotide biosynthesis, UMP => UDP/UTP,CDP/CTP (M00052)
- Deoxyribonucleotide biosynthesis, ADP/GDP/CDP/UDP => dATP/dGTP/dCTP/dUTP (M00053)
- Pyrimidine deoxyribonucleotide biosynthesis, UDP => dTTP (M00938)
